Lysine metabolism in Pseudoduganella violaceinigra DSM 15887
Subsystem of EMBL GEMs Pseudoduganella violaceinigra DSM 15887, a genome-scale metabolic model of Pseudoduganella violaceinigra DSM 15887. It holds 6 reactions and 3 genes.
The model file names no subsystems; reactions are grouped by the subsystem or pathway that their identifiers have in BiGG, VMH, KEGG or MetaCyc, so a group may be only a fragment of its pathway.

1. Lysine oxygenase (LYSMO), EC 1.13.12.2
   L-Lysine + O2 -> CO2 + H+ + H2O + 5-Aminopentanamide  (cytosol)

2. APENTAMAH, EC 3.5.1.30
   H2O + 5-Aminopentanamide -> 5-Aminopentanoate + Ammonia  (cytosol)

3. 5-aminopentanoate:2-oxoglutarate aminotransferase (APTNAT), EC 2.6.1.48
   2-Oxoglutarate + 5-Aminopentanoate <-> L-Glutamate + 5-Oxopentanoate  (cytosol)

4. Glutarate-semialdehyde:NAD+ oxidoreductase (OXPTNDH), EC 1.2.1.20
   H2O + NAD+ + 5-Oxopentanoate -> 2 H+ + NADH + Glutarate  (cytosol)
   Genes: WP_028100341.1 or WP_028102103.1

5. Glutaryl-CoA synthetase (GLCOAS), EC 6.2.1.6
   ATP + CoA + Glutarate -> ADP + Phosphate + Glutaryl-CoA  (cytosol)

6. Glutaryl-CoA dehydrogenase (citosol) (GLUTCOADHc), EC 1.3.99.7
   FAD + H+ + Glutaryl-CoA -> Crotonoyl-CoA + CO2 + FADH2  (cytosol)
   Genes: WP_028102041.1

Genes: WP_028102041.1, WP_028100341.1, WP_028102103.1